Cell cycle organisation > DNA replication > maturation > ribonuclease H2 complex > subunit A
Populus trichocarpa, MapMan bin assignment (PLAZA 5.0)

Identifier: 13.2.4.1.1
Parent bin: Cell cycle organisation > DNA replication > maturation > ribonuclease H2 complex

Genes assigned to this bin (1):
- LOC7486905 (ribonuclease H2 subunit A)
